beta-Alanine metabolism - Psychrobacter urativorans
KEGG pathway pur00410
Organism: Psychrobacter urativorans (Prokaryotes > Bacteria > other Gammaproteobacteria > Psychrobacter)
Genes are placed on KEGG's reference pathway by orthology. The organism may not use every step.
Class: Metabolism > Metabolism of other amino acids

Reactions
* Propenoyl-CoA <=> 3-Hydroxypropionyl-CoA. 3-Hydroxypropionyl-CoA <=> Propenoyl-CoA + H2O (R03045, EC 4.2.1.17). Catalysed by 3-hydroxyacyl-CoA dehydrogenase / enoyl-CoA hydratase / 3-hydroxybutyryl-CoA epimerase / enoyl-CoA isomerase: fadB (AOC03_05160).
* beta-Alanine => Pantothenate. ATP + (R)-Pantoate + beta-Alanine <=> AMP + Diphosphate + Pantothenate (R02473, EC 6.3.2.1). Catalysed by pantoate--beta-alanine ligase: panC (AOC03_07040).
* L-Aspartate => beta-Alanine. L-Aspartate <=> beta-Alanine + CO2 (R00489, EC 4.1.1.11). Catalysed by aspartate 1-decarboxylase: AOC03_07320.
* 3-Aminopropanal => beta-Alanine. 3-Aminopropanal + NAD+ + H2O <=> beta-Alanine + NADH + H+ (R00904, EC 1.2.1.3). Catalysed by aldehyde dehydrogenase (NAD+): AOC03_11820.
* 4-Aminobutyraldehyde => 4-Aminobutanoate. 4-Aminobutyraldehyde + NAD+ + H2O <=> 4-Aminobutanoate + NADH + H+ (R02549, EC 1.2.1.3). Catalysed by aldehyde dehydrogenase (NAD+): AOC03_11820.
